One subsystem of 1336250.3 (emmamglass/ProbioticsAndWomensHealth), a genome-scale metabolic model of Hallella seregens ATCC 51272: 71 reactions and 70 genes.
The model file names no subsystems; reactions are grouped by the subsystem or pathway that their identifiers have in BiGG, VMH, KEGG or MetaCyc, so a group may be only a fragment of its pathway.
Gene identifiers with a prefix, such as pdt:Prede_0280, appear to be sequence matches in KEGG and can belong to other species.

1. Adenylokinase, EC 2.7.4.3
   AMP + ATP + H+ ⇌ 2 ADP  (cytosol)
   Genes: pdt:Prede_0280

2. 5'-Nucleotidase, EC 3.1.3.5
   H2O + AMP → Adenosine + Phosphate  (cytosol)
   Genes: ecl:EcolC_3683 or lan:Lacal_2144 or dun:FDZ78_08885 or oek:FFI11_006215 or pdt:Prede_0894 or pdt:Prede_0289

3. ADENOSINE-KINASE-RXN, EC 2.7.1.20, 2.7.1.74
   ATP + Adenosine → ADP + AMP + H+  (cytosol)
   Genes: pdt:Prede_0697 or pdt:Prede_0698

4. Purine Nucleoside Phosphorylase, EC 2.4.2.1
   Phosphate + Adenosine ⇌ Adenine + Ribose 1-phosphate  (cytosol)
   Genes: pdt:Prede_1993

5. ADENPRIBOSYLTRAN-RXN, EC 2.4.2.7, 2.4.2.8
   Adenine + PRPP → PPi + AMP + H+  (cytosol)
   Genes: pdt:Prede_1461 or pdt:Prede_0279

6. Deoxyadenosine:orthophosphate ribosyltransferase, EC 2.4.2.1
   Adenine + deoxyribose-1-phosphate → Phosphate + Deoxyadenosine  (cytosol)
   Genes: pdt:Prede_1993

7. ATP:deoxyadenosine 5'-phosphotransferase, EC 2.7.1.76
   ATP + Deoxyadenosine ⇌ ADP + H+ + dAMP  (cytosol)
   Genes: pdt:Prede_0697 or pdt:Prede_0698

8. Atp:Damp Phosphotransferase, EC 2.7.4.11, 2.7.4.3
   dAMP + ATP + H+ ⇌ dADP + ADP  (cytosol)
   Genes: pdt:Prede_0280

9. dATP:pyruvate 2-O-phosphotransferase, EC 2.7.1.40
   Phosphoenolpyruvate + H+ + dADP ⇌ Pyruvate + dATP  (cytosol)
   Genes: pdt:Prede_2293

10. GTP:pyruvate 2-O-phosphotransferase, EC 2.7.1.40
   GDP + Phosphoenolpyruvate + H+ ⇌ Pyruvate + GTP  (cytosol)
   Genes: pdt:Prede_2293

11. dATP:pyruvate O2-phosphotransferase, EC 2.7.1.40
   Phosphoenolpyruvate + H+ + dGDP ⇌ Pyruvate + dGTP  (cytosol)
   Genes: pdt:Prede_2293

12. 2'-Deoxyguanosine 5'-triphosphate diphosphohydrolase, EC 3.6.1.-, 3.6.1.19
   dGTP + H2O → PPi + 2 H+ + dGMP  (cytosol)
   Genes: bun:Bun01g_36390 or pdt:Prede_1368

13. 2'-Deoxyguanosine 5'-monophosphate phosphohydrolase, EC 3.1.3.5
   dGMP + H2O → Deoxyguanosine + Phosphate  (cytosol)
   Genes: ecl:EcolC_3683 or lan:Lacal_2144 or dun:FDZ78_08885 or oek:FFI11_006215 or pdt:Prede_0894 or pdt:Prede_0289

14. dGTP triphosphohydrolase, EC 3.1.5.1
   H2O + dGTP ⇌ Deoxyguanosine + H+ + Triphosphate  (cytosol)
   Genes: pdt:Prede_0110

15. Dgmp Phosphotransferase, EC 2.7.4.12, 2.7.4.8
   ATP + H+ + dGMP ⇌ ADP + dGDP  (cytosol)
   Genes: pdt:Prede_1176

16. 2'-Deoxyguanosine 5'-Triphosphate:Oxydized-Thioredoxin 2'-Oxidoreductase, EC 1.17.4.2
   GTP + trdrd ⇌ H2O + dGTP + trdox  (cytosol)
   Genes: aoe:Clos_0452

17. 2'-Deoxyadenosine 5'-Triphosphate:Oxydized-Thioredoxin 2'-Oxidoreductase, EC 1.17.4.2
   ATP + trdrd ⇌ dATP + H2O + trdox  (cytosol)
   Genes: aoe:Clos_0452

18. 2'-Deoxyadenosine 5'-monophosphate phosphohydrolase, EC 3.1.3.5
   H2O + dAMP → Deoxyadenosine + Phosphate  (cytosol)
   Genes: ecl:EcolC_3683 or lan:Lacal_2144 or dun:FDZ78_08885 or oek:FFI11_006215 or pdt:Prede_0894 or pdt:Prede_0289

19. Inosine:Phosphate Alpha-D-Ribosyltransferase, EC 2.4.2.1, 2.4.2.15
   HYXN + Ribose 1-phosphate → Phosphate + Inosine  (cytosol)
   Genes: pdt:Prede_1993

20. 5'-AMP nucleotidase, EC 3.1.3.5, 3.1.3.99
   IMP + H2O ⇌ Inosine + Phosphate  (cytosol)
   Genes: ecl:EcolC_3683 or lan:Lacal_2144 or dun:FDZ78_08885 or oek:FFI11_006215 or pdt:Prede_0894 or pdt:Prede_0289

21. Inosine Kinase, EC 2.7.1.73
   ATP + Inosine ⇌ ADP + H+ + IMP  (cytosol)
   Genes: mfc:BRM9_1693

22. ADENYLOSUCCINATE-SYNTHASE-RXN, EC 6.3.4.4
   GTP + L-Aspartate + IMP → Adenylosuccinate + Phosphate + GDP + 2 H+  (cytosol)
   Genes: pdt:Prede_0561

23. 6-N-(1,2-dicarboxyethyl)AMP AMP-lyase, EC 4.3.2.2
   Adenylosuccinate ⇌ AMP + Fumarate  (cytosol)
   Genes: pdt:Prede_1066

24. 6-N-(1,2-Dicarboxyethyl)Amp Amp-Lyase, EC 4.3.2.2
   SAICAR ⇌ Fumarate + AICAR  (cytosol)
   Genes: pdt:Prede_1066

25. 10-Formyltetrahydrofolate:5'-phosphoribosyl-5-amino-4-, EC 2.1.2.3
   10-Formyltetrahydrofolate + AICAR ⇌ Tetrahydrofolate + FAICAR  (cytosol)
   Genes: alq:C7Y71_005445 or pdt:Prede_0285

26. Phosphoribosylglycinamide Formyltransferase, EC 2.1.2.2
   10-Formyltetrahydrofolate + GAR ⇌ H+ + Tetrahydrofolate + N-Formyl-GAR  (cytosol)
   Genes: pdt:Prede_0448

27. Phosphoribosylformylglycinamidine Synthase, EC 6.3.5.3
   N-Formyl-GAR + H2O + ATP + L-Glutamine → ADP + Phosphate + L-Glutamate + H+ + 5'-Phosphoribosylformylglycinamidine  (cytosol)
   Genes: pdt:Prede_1109

28. Phosphoribosylformylglycinamidine Cyclo-Ligase, EC 6.3.3.1
   5'-Phosphoribosylformylglycinamidine + ATP ⇌ AIR + ADP + Phosphate + H+  (cytosol)
   Genes: clt:CM240_2724 or pdt:Prede_0629

29. 1-(5-Phospho-D-ribosyl)-5-amino-4-imidazolecarboxylate carboxy-lyase, EC 4.1.1.21
   5'-Phosphoribosyl-4-carboxy-5-aminoimidazole + H+ ⇌ CO2 + AIR  (cytosol)

30. IMP 1,2-hydrolase (decyclizing), EC 2.1.2.3, 3.5.4.10
   FAICAR → H2O + IMP  (cytosol)
   Genes: alq:C7Y71_005445 or pdt:Prede_0285

31. IMP dehydrogenase, EC 1.1.1.205
   H2O + NAD + IMP ⇌ NADH + H+ + XMP  (cytosol)
   Genes: pdt:Prede_1076 or mja:MJ_1616

32. Xanthosine 5'-Phosphate Phosphohydrolase, EC 3.1.3.5
   XMP + H2O → Xanthosine + Phosphate  (cytosol)
   Genes: ecl:EcolC_3683 or lan:Lacal_2144 or dun:FDZ78_08885 or oek:FFI11_006215 or pdt:Prede_0894 or pdt:Prede_0289

33. Gmp Synthetase, EC 6.3.4.1, 6.3.5.2
   ATP + NH3 + XMP → PPi + AMP + 3 H+ + GMP  (cytosol)
   Genes: chv:CHELV3228_0390 or pdt:Prede_2340

34. 5'-AMP nucleotidase, EC 3.1.3.5
   GMP + H2O ⇌ Guanosine + Phosphate  (cytosol)
   Genes: ecl:EcolC_3683 or lan:Lacal_2144 or dun:FDZ78_08885 or oek:FFI11_006215 or pdt:Prede_0894 or pdt:Prede_0289

35. ATP:guanosine 5'-phosphotransferase, EC 2.7.1.73
   ATP + Guanosine ⇌ ADP + H+ + GMP  (cytosol)
   Genes: mfc:BRM9_1693

36. Guanylate Kinase, EC 2.7.4.8
   ATP + H+ + GMP ⇌ ADP + GDP  (cytosol)
   Genes: pdt:Prede_1176

37. GMP synthase, EC 6.3.5.2
   H2O + ATP + L-Glutamine + XMP → PPi + AMP + L-Glutamate + 3 H+ + GMP  (cytosol)
   Genes: chv:CHELV3228_0390 or pdt:Prede_2340

38. Xanthosine:Orthophosphate Ribosyltransferase, EC 2.4.2.-, 2.4.2.1
   XAN + Ribose 1-phosphate → Phosphate + Xanthosine  (cytosol)
   Genes: pdt:Prede_1993

39. Purine Nucleoside Phosphorylase, EC 2.4.2.1, 2.4.2.15
   Guanine + Ribose 1-phosphate → Phosphate + Guanosine  (cytosol)
   Genes: pdt:Prede_1993

40. 3.6.4.9-RXN, EC 3.6.1.15, 3.6.1.3, 3.6.1.5
   H2O + ATP → ADP + Phosphate + H+  (cytosol)
   Genes: pdt:Prede_0831 or acii:C4901_09900 or tum:CBW65_20985 or hvn:EI420_02310 or hni:W911_07910

41. Phosphoribosylaminoimidazole-Succinocarboxamide Synthetase, EC 6.3.2.6
   5'-Phosphoribosyl-4-carboxy-5-aminoimidazole + ATP + L-Aspartate → SAICAR + ADP + Phosphate + 2 H+  (cytosol)
   Genes: pdt:Prede_0626

42. Sulfate Adenylyltransferase, EC 2.7.7.4
   APS + PPi → Sulfate + ATP  (cytosol)
   Genes: fte:Fluta_3921 or swd:Swoo_1687 or rpe:RPE_1761 or geo:Geob_1441 or pvs:A1sIA79_06410 or star:G3545_22785

43. Adenylate Cyclase, Nucleus, EC 4.6.1.1
   ATP → cAMP + PPi + H+  (cytosol)
   Genes: arp:NIES39_E02730 or ruj:E5Z56_03970 or fse:DI487_15820 or pdt:Prede_0122 or pht:BLM14_18440 or marb:CJ263_19585 or lfs:HFV01_24045 or mtun:MTUNDRAET4_3141 or sulr:B649_05835 or mmes:MMSR116_21660 or bof:FQV39_14950

44. Adenosine 3',5'-Phosphate 5'-Nucleotidohydrolase, Nucleus, EC 3.1.4.17, 3.1.4.53
   H2O + cAMP → AMP + H+  (cytosol)
   Genes: eda:GWR55_10305 or nic:DSQ20_08145 or nga:Ngar_c25140

45. Guanylate Cyclase, Nucleus, EC 4.6.1.1, 4.6.1.2
   GTP → cGMP + PPi + H+  (cytosol)
   Genes: arp:NIES39_E02730 or ruj:E5Z56_03970 or fse:DI487_15820 or pdt:Prede_0122 or pht:BLM14_18440 or marb:CJ263_19585 or lfs:HFV01_24045 or mtun:MTUNDRAET4_3141 or sulr:B649_05835 or mmes:MMSR116_21660 or bof:FQV39_14950

46. Guanine Deaminase, EC 3.5.4.3
   Guanine + H2O + H+ → XAN + NH3  (cytosol)
   Genes: pdt:Prede_1197

47. Xmp:Pyrophosphate Phosphoribosyltransferase, EC 2.4.2.22, 2.4.2.8
   PRPP + XAN → PPi + H+ + XMP  (cytosol)
   Genes: pdt:Prede_1667 or pdt:Prede_0279

48. Gtp Diphosphokinase, EC 2.7.6.5
   ATP + GTP ⇌ Guanosine 5'-triphosphate,3'-diphosphate + AMP + 2 H+  (cytosol)
   Genes: pdt:Prede_0899 or pdt:Prede_0515

49. Guanosine-5'-Triphosphate,3'-Diphosphate Pyrophosphatase, EC 3.6.1.11, 3.6.1.40
   H2O + Guanosine 5'-triphosphate,3'-diphosphate → Phosphate + H+ + Guanosine 3',5'-bis(diphosphate)  (cytosol)
   Genes: tav:G4V39_10830 or tid:Thein_0147

50. Guanosine-3',5'-bis(diphosphate) 3'-pyrophosphohydrolase, EC 3.1.7.2
   Guanosine 3',5'-bis(diphosphate) + H2O → PPi + GDP  (cytosol)
   Genes: pdt:Prede_0899 or pdt:Prede_0515

51. 2'-Deoxyinosine-5'-triphosphate pyrophosphohydrolase, EC 3.6.1.-, 3.6.1.19
   dITP + H2O → dIMP + PPi + 2 H+  (cytosol)
   Genes: bun:Bun01g_36390 or pdt:Prede_1368

52. XTP pyrophosphohydrolase, EC 3.6.1.-, 3.6.1.19, 3.6.1.66
   XTP + H2O → PPi + 2 H+ + XMP  (cytosol)
   Genes: bun:Bun01g_36390 or pdt:Prede_1368

53. GTP diphosphohydrolase (diphosphate-forming), EC 3.6.1.19, 3.6.1.8
   H2O + GTP → PPi + 2 H+ + GMP  (cytosol)
   Genes: bun:Bun01g_36390 or pdt:Prede_1368

54. Inosine 5'-triphosphate pyrophosphohydrolase, EC 3.6.1.-, 3.6.1.19, 3.6.1.8
   H2O + ITP → PPi + 2 H+ + IMP  (cytosol)
   Genes: bun:Bun01g_36390 or pdt:Prede_1368

55. APS:ATP adenylyltransferase, EC 2.7.7.53
   ATP + APS → AppppA + Sulfate + H+  (cytosol)
   Genes: mdu:MDUV_43190

56. ADP:ATP adenylyltransferase, EC 2.7.7.53
   ATP + ADP → Phosphate + H+ + AppppA  (cytosol)
   Genes: mdu:MDUV_43190

57. 2',3'-Cyclic GMP 3'-nucleotidohydrolase, EC 3.1.4.16
   2',3'-Cyclic GMP + H2O ⇌ Gp + H+  (cytosol)
   Genes: pdt:Prede_0583

58. 3'-nucleotidase (GMP), EC 3.1.3.6
   H2O + Gp → Phosphate + Guanosine  (cytosol)
   Genes: pdt:Prede_0583

59. 2',3'-Cyclic AMP 3'-nucleotidohydrolase, EC 3.1.4.16
   2',3'-Cyclic AMP + H2O ⇌ 3'-AMP + H+  (cytosol)
   Genes: pdt:Prede_0583

60. 3'-Adenosine monophosphate phosphohydrolase, EC 3.1.3.6
   H2O + 3'-AMP → Phosphate + Adenosine  (cytosol)
   Genes: pdt:Prede_0583

61. Diphosphate 5-Phospho-Alpha-D-Ribosyltransferase, EC 2.4.2.22, 2.4.2.7, 2.4.2.8
   PRPP + Guanine → PPi + H+ + GMP  (cytosol)
   Genes: pdt:Prede_1461 or pdt:Prede_1667 or pdt:Prede_0279

62. 1-(5'-Phosphoribosyl)-5-Amino-4-Imidazolecarboxamide:Pyrophosphate Phosphoribosyltransferase, EC 2.4.2.7
   5-Amino-4-imidazolecarboxyamide + PRPP → AICAR + PPi + H+  (cytosol)
   Genes: pdt:Prede_1461

63. Deoxyguanosine:orthophosphate ribosyltransferase, EC 2.4.2.1, 2.4.2.4
   Guanine + deoxyribose-1-phosphate → Phosphate + Deoxyguanosine  (cytosol)
   Genes: pdt:Prede_1993

64. Deoxyinosine:orthophosphate ribosyltransferase, EC 2.4.2.1, 2.4.2.4
   HYXN + deoxyribose-1-phosphate → Deoxyinosine + Phosphate  (cytosol)
   Genes: pdt:Prede_1993

65. Adenylylsulfate Kinase, EC 2.7.1.25
   ATP + APS ⇌ 3-phosphoadenylylsulfate + ADP + H+  (cytosol)
   Genes: rpe:RPE_1761 or geo:Geob_1441 or pvs:A1sIA79_06410 or star:G3545_22785

66. Glutamine Ribosylpyrophosphate 5-Phosphate Amidotransferase, EC 2.4.2.14
   H2O + L-Glutamine + PRPP → 5-Phosphoribosylamine + PPi + L-Glutamate + H+  (cytosol)
   Genes: pdt:Prede_2327

67. Phosphoribosylglycinamide Synthetase, EC 6.3.4.13
   ATP + Glycine + 5-Phosphoribosylamine → ADP + Phosphate + H+ + GAR  (cytosol)
   Genes: pdt:Prede_1704

68. Adp-Ribose Pyrophosphatase, EC 3.6.1.-, 3.6.1.13, 3.6.1.21
   ADPribose + H2O → AMP + 2 H+ + ribose-5-phosphate  (cytosol)
   Genes: pdt:Prede_0482

69. Hypoxanthine Phosphoribosyltransferase, EC 2.4.2.8
   PRPP + HYXN → PPi + H+ + IMP  (cytosol)
   Genes: pdt:Prede_0279

70. 5-carboxyamino-1-(5-phospho-D-ribosyl)imidazole carboxymutase, EC 5.4.99.18
   5'-Phosphoribosyl-4-carboxy-5-aminoimidazole → 5-phosphoribosyl-5-carboxyaminoimidazole + H+  (cytosol)
   Genes: pdt:Prede_1415

71. Bis(5'-Adenosyl)-Triphosphatase, EC 3.6.1.29
   ApppA + H2O → ADP + AMP + H+  (cytosol)
   Genes: kdi:Krodi_0287

Genes: pdt:Prede_0280, clt:CM240_2724, pdt:Prede_0629, ecl:EcolC_3683, lan:Lacal_2144, dun:FDZ78_08885, oek:FFI11_006215, pdt:Prede_0894, pdt:Prede_0289, pdt:Prede_0831, acii:C4901_09900, tum:CBW65_20985, hvn:EI420_02310, hni:W911_07910, pdt:Prede_0626, alq:C7Y71_005445, pdt:Prede_0285, fte:Fluta_3921, swd:Swoo_1687, rpe:RPE_1761, geo:Geob_1441, pvs:A1sIA79_06410, star:G3545_22785, pdt:Prede_0697, pdt:Prede_0698, pdt:Prede_0561, arp:NIES39_E02730, ruj:E5Z56_03970, fse:DI487_15820, pdt:Prede_0122, pht:BLM14_18440, marb:CJ263_19585, lfs:HFV01_24045, mtun:MTUNDRAET4_3141, sulr:B649_05835, mmes:MMSR116_21660, bof:FQV39_14950, pdt:Prede_1197, pdt:Prede_0899, pdt:Prede_0515, eda:GWR55_10305, nic:DSQ20_08145, nga:Ngar_c25140, pdt:Prede_1109, bun:Bun01g_36390, pdt:Prede_1368, tav:G4V39_10830, tid:Thein_0147, aoe:Clos_0452, mdu:MDUV_43190, pdt:Prede_0583, pdt:Prede_1461, pdt:Prede_0279, pdt:Prede_1667, pdt:Prede_1993, mfc:BRM9_1693, pdt:Prede_2327, chv:CHELV3228_0390, pdt:Prede_2340, pdt:Prede_1066, pdt:Prede_0482, pdt:Prede_1076, mja:MJ_1616, pdt:Prede_2293, pdt:Prede_1176, pdt:Prede_1415, kdi:Krodi_0287, pdt:Prede_0448, pdt:Prede_1704, pdt:Prede_0110

Subsystem: Purine metabolism